Organism: Solanum lycopersicum
Source: MapMan bin assignment (PLAZA 5.0)

Component LUG/LUH (7):
LOC101255055, LOC109119168, LUG1, LUG2, LUG3, Solyc05g026480.2, Solyc08g006910.4

Adapter component SEU/SLK (4):
Solyc03g026190.3, SEU4, SEU1, Solyc06g059750.3

MapMan bin: RNA biosynthesis > transcriptional regulation > transcriptional repression > LEUNIG-SEUSS repressor complex
Identifier: 15.5.51.6
Parent bin: RNA biosynthesis > transcriptional regulation > transcriptional repression
Child terms with annotated genes: RNA biosynthesis > transcriptional regulation > transcriptional repression > LEUNIG-SEUSS repressor complex > component LUG/LUH (7); RNA biosynthesis > transcriptional regulation > transcriptional repression > LEUNIG-SEUSS repressor complex > adapter component SEU/SLK (4)
